DTDP-L-rhamnose biosynthesis in Larkinella terrae

Class: Carbohydrate biosynthesis. Proteins placed by automatic annotation (unreviewed entries).

Member: dTDP-4-dehydrorhamnose 3,5-epimerase (EC 5.1.3.13). Genes: rfbC (GJJ30_00520, A0A7K0ECW2)
  dTDP-4-dehydro-6-deoxy-alpha-D-glucose = dTDP-4-dehydro-beta-L-rhamnose [RHEA:16969]
Member: dTDP-4-dehydrorhamnose reductase (EC 1.1.1.133). Genes: GJJ30_02480 (A0A7K0EE87)
  dTDP-beta-L-rhamnose + NADP(+) = dTDP-4-dehydro-beta-L-rhamnose + NADPH + H(+) [RHEA:21796]
